TRNA-queuosine biosynthesis in Sunxiuqinia elliptica

Class: tRNA modification. Proteins placed by automatic annotation (unreviewed entries).

Member: preQ1 synthase (EC 1.7.1.13). Genes: queF (SAMN05216283_11220, A0A1I2KIB1)
  7-aminomethyl-7-carbaguanine + 2 NADP(+) = 7-cyano-7-carbaguanine + 2 NADPH + 3 H(+) [RHEA:13409]
Member: tRNA-guanosine(34) preQ1 transglycosylase (EC 2.4.2.29). Genes: tgt (SAMN05216283_10151, A0A1I2A8U5)
  7-aminomethyl-7-carbaguanine + guanosine(34) in tRNA = 7-aminomethyl-7-carbaguanosine(34) in tRNA + guanine [RHEA:24104]
Member: S-adenosylmethionine:tRNA ribosyltransferase-isomerase (EC 2.4.99.17). Genes: queA (SAMN05216283_101723, A0A1I2CG60)
  7-aminomethyl-7-carbaguanosine(34) in tRNA + S-adenosyl-L-methionine = epoxyqueuosine(34) in tRNA + adenine + L-methionine + 2 H(+) [RHEA:32155]
Member: epoxyqueuosine reductase (EC 1.17.99.6). Genes: queG (SAMN05216283_11244, A0A1I2KH89)
  epoxyqueuosine(34) in tRNA + AH2 = queuosine(34) in tRNA + A + H2O [RHEA:32159]
